Phosphatidylethanolamine biosynthesis in Ornithinibacillus caprae

Class: Phospholipid metabolism. Proteins placed by automatic annotation (unreviewed entries).

Sub-pathway: phosphatidylethanolamine from CDP-diacylglycerol
Step 2 of 2: phosphatidylserine decarboxylase (EC 4.1.1.65). Genes: psd (GMD78_03560, A0A6N8FFK0)
  a 1,2-diacyl-sn-glycero-3-phospho-L-serine + H(+) = a 1,2-diacyl-sn-glycero-3-phosphoethanolamine + CO2 [RHEA:20828]
